AMP biosynthesis via de novo pathway in Thioflavicoccus mobilis 8321

Class: Purine metabolism. Proteins placed by automatic annotation (unreviewed entries).

Sub-pathway: AMP from IMP
Step 1 of 2: adenylosuccinate synthase (EC 6.3.4.4). Genes: purA (Thimo_2386, L0GZ62)
  IMP + L-aspartate + GTP = N(6)-(1,2-dicarboxyethyl)-AMP + GDP + phosphate + 2 H(+) [RHEA:15753]
Step 2 of 2: adenylosuccinate lyase (EC 4.3.2.2). Genes: Thimo_1468 (L0GU15)
  (2S)-2-[5-amino-1-(5-phospho-beta-D-ribosyl)imidazole-4-carboxamido]succinate = 5-amino-1-(5-phospho-beta-D-ribosyl)imidazole-4-carboxamide + fumarate [RHEA:23920]
  N(6)-(1,2-dicarboxyethyl)-AMP = fumarate + AMP [RHEA:16853]
